A KEGG organism pathway
Organism: Arcobacter aquimarinus (Prokaryotes > Bacteria > Campylobacterota > Arcobacter)
The steps and any description are KEGG's general ones. This genome's genes are matched to them by orthology.

[Reaction sequence 1 (genes listed for only part of it)]
(1) Oxaloacetate + Propanoyl-CoA <=> 2-Methylcitrate. 2-Methylcitrate + CoA <=> Propanoyl-CoA + Oxaloacetate + H2O (R00931, EC 2.3.3.5). Catalysed by 2-methylcitrate synthase: prpC (AAQM_0351).
(2) 2-Methylcitrate => 2-Methyl-trans-aconitate. 2-Methylcitrate <=> 2-Methyl-trans-aconitate + H2O (R11263, EC 4.2.1.117). Catalysed by 2-methylcitrate dehydratase (2-methyl-trans-aconitate forming): acnD (AAQM_0350).
(3) 2-Methyl-trans-aconitate <=> (Z)-But-2-ene-1,2,3-tricarboxylate (R11264, EC 5.3.3.-). Catalysed by 2-methylaconitate isomerase: prpF (AAQM_0349).
(4) (Z)-But-2-ene-1,2,3-tricarboxylate <=> (2S,3R)-3-Hydroxybutane-1,2,3-tricarboxylate. (2S,3R)-3-Hydroxybutane-1,2,3-tricarboxylate <=> (Z)-But-2-ene-1,2,3-tricarboxylate + H2O (R04425, EC 4.2.1.99). Catalysed by aconitate hydratase 2 / 2-methylisocitrate dehydratase: acnB (AAQM_1647).
(5) (2S,3R)-3-Hydroxybutane-1,2,3-tricarboxylate <=> Succinate. (2S,3R)-3-Hydroxybutane-1,2,3-tricarboxylate <=> Pyruvate + Succinate (R00409, EC 4.1.3.30). Catalysed by methylisocitrate lyase: prpB (AAQM_0352).
(6) Succinate => Fumarate. Reaction R02164. No gene is listed for this step.
(7) Fumarate => (S)-Malate. (S)-Malate <=> Fumarate + H2O (R01082, EC 4.2.1.2). Catalysed by fumarate hydratase, class I: fumA (AAQM_2074); fumarate hydratase, class II: fumC (AAQM_0998).
(8) (S)-Malate => Oxaloacetate. (S)-Malate + NAD+ <=> Oxaloacetate + NADH + H+ (R00342, EC 1.1.1.37). Catalysed by malate dehydrogenase: mdh (AAQM_1187). Alternatively: (S)-Malate + Quinone <=> Oxaloacetate + Hydroquinone (R00361, EC 1.1.5.4). Catalysed by malate dehydrogenase (quinone): mqo (AAQM_0563).

[Further reactions]
  Propenoyl-CoA <=> 3-Hydroxypropionyl-CoA. 3-Hydroxypropionyl-CoA <=> Propenoyl-CoA + H2O (R03045, EC 4.2.1.17). Catalysed by 3-hydroxyacyl-CoA dehydrogenase / enoyl-CoA hydratase / 3-hydroxybutyryl-CoA epimerase: fadJ (AAQM_1652).
  Propanoyl-CoA <=> Propionyladenylate. Propionyladenylate + CoA <=> AMP + Propanoyl-CoA (R00926, EC 6.2.1.1). Catalysed by acetyl-CoA synthetase: AAQM_2071.
  Propionyladenylate <=> Propanoate. ATP + Propanoate <=> Diphosphate + Propionyladenylate (R01354, EC 6.2.1.1). Catalysed by acetyl-CoA synthetase: AAQM_2071.
  Propanoyl-CoA => 2-Oxobutanoate. 2 Oxidized ferredoxin + 2-Oxobutanoate + CoA <=> 2 Reduced ferredoxin + Propanoyl-CoA + CO2 + 2 H+ (R01199, EC 1.2.7.1). Catalysed by pyruvate ferredoxin oxidoreductase alpha subunit: porA (AAQM_0154); pyruvate ferredoxin oxidoreductase beta subunit: porB (AAQM_0153); pyruvate ferredoxin oxidoreductase delta subunit: porD (AAQM_0155).
  Propanoyl phosphate <=> Propanoyl-CoA. Propanoyl-CoA + Orthophosphate <=> Propanoyl phosphate + CoA (R00921, EC 2.3.1.8). Catalysed by phosphate acetyltransferase: pta (AAQM_0541).
  Propanoate <=> Propanoyl phosphate. ATP + Propanoate <=> ADP + Propanoyl phosphate (R01353, EC 2.7.2.1). Catalysed by acetate kinase: ackA1 (AAQM_0540), ackA2 (AAQM_0542).
  Propenoyl-CoA => Propanoyl-CoA. Propanoyl-CoA + NADP+ <=> Propenoyl-CoA + NADPH + H+ (R00919, EC 1.3.1.-). Catalysed by acrylyl-CoA reductase (NADPH): AAQM_0025.
  Acetyl-CoA => Malonyl-CoA. ATP + Acetyl-CoA + HCO3- <=> ADP + Orthophosphate + Malonyl-CoA (R00742, EC 6.4.1.2). Catalysed by acetyl-CoA carboxylase, biotin carboxylase subunit: accC (AAQM_0039); acetyl-CoA carboxylase carboxyl transferase subunit alpha: accA (AAQM_2225); acetyl-CoA carboxylase carboxyl transferase subunit beta: accD (AAQM_0511); acetyl-CoA carboxylase biotin carboxyl carrier protein: accB (AAQM_0038).
  Methylglyoxal => Hydroxyacetone. Methylglyoxal + NADPH + H+ <=> Hydroxyacetone + NADP+ (R02528, EC 1.1.1.-). Catalysed by NADP-dependent alcohol dehydrogenase: AAQM_0135.

The pathway described above: Propanoate metabolism - Arcobacter aquimarinus
KEGG pathway aaqi00640
Class: Metabolism > Carbohydrate metabolism
